Organism: Staphylococcus argenteus. Proteins placed by automatic annotation (unreviewed entries).

Member: preQ1 synthase (EC 1.7.1.13). Genes: queF (BN1326_50232, A0A7U7JTD8)
  7-aminomethyl-7-carbaguanine + 2 NADP(+) = 7-cyano-7-carbaguanine + 2 NADPH + 3 H(+) [RHEA:13409]
Member: tRNA-guanosine(34) preQ1 transglycosylase (EC 2.4.2.29). Genes: tgt (BN1326_80180, A0A7U7JV16)
  7-aminomethyl-7-carbaguanine + guanosine(34) in tRNA = 7-aminomethyl-7-carbaguanosine(34) in tRNA + guanine [RHEA:24104]
Member: S-adenosylmethionine:tRNA ribosyltransferase-isomerase (EC 2.4.99.17). Genes: queA (BN1326_80181, A0A7U7JV92)
  7-aminomethyl-7-carbaguanosine(34) in tRNA + S-adenosyl-L-methionine = epoxyqueuosine(34) in tRNA + adenine + L-methionine + 2 H(+) [RHEA:32155]
Member: epoxyqueuosine reductase (EC 1.17.99.6). Genes: queH (BN1326_150097, A0A7U7JRJ5), queG (BN1326_90092, A0A7U7JVG3)
  epoxyqueuosine(34) in tRNA + AH2 = queuosine(34) in tRNA + A + H2O [RHEA:32159]

Pathway: tRNA-queuosine biosynthesis (trna modification) in Staphylococcus argenteus.
